# RNA processing > pre-mRNA splicing > spliceosome-associated non-snRNP factor activities > splicing factor (RS31/40/41)

Organism: Populus trichocarpa
Source: MapMan bin assignment (PLAZA 5.0)

Genes assigned to this bin (6):
LOC7454468 LOC7482121 LOC7464900 LOC7494037 LOC7492794 LOC7497271

Identifier: 16.2.6.3
Parent bin: RNA processing > pre-mRNA splicing > spliceosome-associated non-snRNP factor activities
